# Protein biosynthesis > ribosome biogenesis > rRNA biosynthesis > post-transcriptional rRNA modification > methylation > rRNA adenosine dimethylase (PFC)

Organism: Gossypium hirsutum
Source: MapMan bin assignment (PLAZA 5.0)

Genes assigned to this bin (2):
- Gohir.D11G088800
- Gohir.A11G084700

Identifier: 17.1.1.2.1.3
Parent bin: Protein biosynthesis > ribosome biogenesis > rRNA biosynthesis > post-transcriptional rRNA modification > methylation
